Organism: Pseudodesulfovibrio cashew. Proteins placed by automatic annotation (unreviewed entries).

Sub-pathway: 7,8-dihydrofolate from 2-amino-4-hydroxy-6-hydroxymethyl-7,8-dihydropteridine diphosphate and 4-aminobenzoate
Step 1 of 2: dihydropteroate synthase (EC 2.5.1.15). Genes: folP (GM415_11305, A0A6I6JCZ3)
  (7,8-dihydropterin-6-yl)methyl diphosphate + 4-aminobenzoate = 7,8-dihydropteroate + diphosphate [RHEA:19949]

Not placed at a step:
Other members. Genes: folK (GM415_14045, A0A6I6JLN6)

Pathway: tetrahydrofolate biosynthesis (cofactor biosynthesis) in Pseudodesulfovibrio cashew.
